5-phospho-alpha-D-ribose 1-diphosphate biosynthesis in Denitrovibrio acetiphilus DSM 12809

Class: Metabolic intermediate biosynthesis. Proteins placed by automatic annotation (unreviewed entries).

Sub-pathway: 5-phospho-alpha-D-ribose 1-diphosphate from D-ribose 5-phosphate (route I)
Step 1 of 1: ribose-phosphate diphosphokinase (EC 2.7.6.1). Genes: prs (Dacet_0070, D4H1C8)
  D-ribose 5-phosphate + ATP = 5-phospho-alpha-D-ribose 1-diphosphate + AMP + H(+) [RHEA:15609]
